AGORA2 Ralstonia sp 5 7 47FAA: Tyrosine metabolism
Organism: Ralstonia sp 5 7 47FAA
12 reactions and 24 genes.

1. 3,4-dihydroxyphenylacetate 2,3-dioxygenase, EC 1.13.11.15
   (3,4-dihydroxyphenyl)acetate + O2 → 5-Carboxymethyl-2-hydroxymuconate semialdehyde + H+  (cytosol)
   Genes: 658664.3.peg.4042

2. 4 carboxy 2 hydroxymuconate 6 semialdehyde dehydrogenase, EC 1.1.1.312
   5-Carboxymethyl-2-hydroxymuconate semialdehyde + H2O + NAD+ → 5-Carboxymethyl-2-hydroxymuconate + 2 H+ + NADH  (cytosol)
   Genes: 658664.3.peg.4041

3. 5 carboxymethyl 2 hydroxymuconate delta isomerase, EC 5.3.3.10
   5-Carboxymethyl-2-hydroxymuconate ⇌ 5-Carboxy-2-oxohept-3-enedioate  (cytosol)
   Genes: 658664.3.peg.2977 or 658664.3.peg.4043

4. 5 carboxy 2 oxohept 3 enedioate decarboxylation, EC 4.1.1.68
   5-Carboxy-2-oxohept-3-enedioate + H+ → 2-Hydroxyhepta-2-4-dienedioate + CO2  (cytosol)
   Genes: 658664.3.peg.4039 and 658664.3.peg.4040

5. 2-hydroxyhepta-2,4-diene-1,7-dioate isomerase, EC 4.1.1.68
   2-Hydroxyhepta-2-4-dienedioate ⇌ 2-Oxohept-3-ene-1,7-dioate  (cytosol)
   Genes: 658664.3.peg.4039 and 658664.3.peg.4040

6. 2-oxo-hept-3-ene-1,7-dioate hydratase, EC 4.2.1.-
   2-Oxohept-3-ene-1,7-dioate + H2O → 2,4-Dihydroxyhept-2-enedioate  (cytosol)
   Genes: 658664.3.peg.4044

7. 2,4-dihydroxyhept-2-ene-1,7-dioic acid aldolase, EC 4.1.2.52
   2,4-Dihydroxyhept-2-enedioate → Pyruvate + Succinic semialdehyde  (cytosol)
   Genes: 658664.3.peg.329 or 658664.3.peg.4045

8. Arogenate dehydrogenase (NAD+), EC 1.3.1.43
   L-Arogenate + NAD+ ⇌ CO2 + NADH + L-tyrosine  (cytosol)
   Genes: 658664.3.2470_23.peg

9. Tyrosine Transaminase, EC 2.6.1.1, 2.6.1.5, 2.6.1.57, 2.6.1.9
   2-Oxoglutarate + L-tyrosine ⇌ 3-(4-hydroxyphenyl)pyruvate + L-glutamate  (cytosol)
   Genes: 658664.3.127_21.peg or 658664.3.1279_20.peg or 658664.3.1927_21.peg or 658664.3.2113_21.peg or 658664.3.2253_21.peg or 658664.3.2469_17.peg or 658664.3.2546_21.peg or 658664.3.3359_21.peg or 658664.3.3683_21.peg or 658664.3.4051_21.peg or 658664.3.4387_20.peg or 658664.3.545_21.peg or 658664.3.853_21.peg

10. Methylamine:(acceptor) oxidoreductase (deaminating)
   Oxidized ferredoxin + H2O + methylammonium → formaldehyde + Reduced ferredoxin + Ammonium  (cytosol)

11. prephenate dehydrogenase, EC 1.3.1.12
   NAD+ + Prephenate → 3-(4-hydroxyphenyl)pyruvate + CO2 + NADH  (cytosol)
   Genes: 658664.3.2470_23.peg

12. PrephenateNADP+ oxidoreductase(decarboxylating), EC 1.3.1.13
   NADP+ + Prephenate → 3-(4-hydroxyphenyl)pyruvate + CO2 + NADPH  (cytosol)
   Genes: 658664.3.peg.2470